MapMan bin: Vesicle trafficking > post-Golgi trafficking > clathrin coated vesicle (CCV) machinery > AP-3 cargo adaptor complex > large subunit delta (AP3D)
Species: Malus domestica
Database: MapMan bin assignment (PLAZA 5.0)
Identifier: 22.3.1.4.1
Parent bin: Vesicle trafficking > post-Golgi trafficking > clathrin coated vesicle (CCV) machinery > AP-3 cargo adaptor complex

Genes assigned to this bin (2):
- MD06G1218100
- MD14G1228200
